One subsystem of 78355.7 (emmamglass/ProbioticsAndWomensHealth), a genome-scale metabolic model of Streptomyces somaliensis: 14 reactions and 13 genes.
The model file names no subsystems; reactions are grouped by the subsystem or pathway that their identifiers have in BiGG, VMH, KEGG or MetaCyc, so a group may be only a fragment of its pathway.
Identifiers like ttr:Tter_2361 are KEGG genes, often of other species, which seem to stand in for this genome's matching genes.

1. beta-D-Glucose:NADP+ 1-oxoreductase, EC 1.1.1.119, 1.1.1.47
   beta-D-Glucose + NADP <=> Gluconolactone + NADPH + H+  (cytosol)
   Genes: ttr:Tter_2361

2. beta-D-Glucose:NAD+ 1-oxoreductase, EC 1.1.1.118, 1.1.1.47
   NAD + beta-D-Glucose <=> NADH + H+ + Gluconolactone  (cytosol)
   Genes: ttr:Tter_2361

3. D-Glucono-1,5-lactone lactonohydrolase, EC 3.1.1.17
   H2O + Gluconolactone <=> GLCN + H+  (cytosol)
   Genes: sphu:SPPYR_2425

4. 2-Deoxy-D-Ribose-5-Phosphate Acetaldehyde-Lyase (D-Glyceraldehyde-3-Phosphate-Forming), EC 4.1.2.4
   deoxyribose-5-phosphate <=> Acetaldehyde + Glyceraldehyde3-phosphate  (cytosol)
   Genes: spun:BFF78_16455

5. Transketolase, EC 2.2.1.1
   D-Xylulose5-phosphate + alpha-D-Ribose 5-phosphate <=> Sedoheptulose7-phosphate + Glyceraldehyde3-phosphate  (cytosol)
   Genes: apv:Apar_0129

6. D-Fructose 6-phosphate:D-glyceraldehyde-3-phosphate glycolaldehyde transferase, EC 2.2.1.1
   D-Xylulose5-phosphate + D-Erythrose4-phosphate <=> Glyceraldehyde3-phosphate + 6-O-phosphonato-beta-D-fructofuranose  (cytosol)
   Genes: apv:Apar_0129

7. Transaldolase, EC 2.2.1.2
   Glyceraldehyde3-phosphate + Sedoheptulose7-phosphate <=> D-fructose-6-phosphate + D-Erythrose4-phosphate  (cytosol)
   Genes: srn:A4G23_01145

8. 5-phosphoribose pyrophosphorylase, EC 2.7.6.1
   ribose-5-phosphate + ATP <=> AMP + H+ + PRPP  (cytosol)
   Genes: srn:A4G23_02152 or srn:A4G23_04737

9. 6-Phosphogluconolactonase, EC 3.1.1.31
   6-phospho-D-glucono-1-5-lactone + H2O <=> H+ + 6-Phospho-D-gluconate  (cytosol)
   Genes: scw:TU94_08245

10. Phosphogluconate Dehydrogenase (Decarboxylating), EC 1.1.1.351, 1.1.1.44
   6-Phospho-D-gluconate + NADP <=> NADPH + CO2 + D-Ribulose5-phosphate  (cytosol)
   Genes: srn:A4G23_02737 or snu:SPNA45_01674

11. Erythrose-4-Phosphate Epimerase, EC 5.1.3.1
   D-Ribulose5-phosphate <=> D-Xylulose5-phosphate  (cytosol)
   Genes: srn:A4G23_00715

12. Ribose-5-Phosphate Isomerase, EC 5.3.1.6
   alpha-D-Ribose 5-phosphate <=> D-Ribulose5-phosphate  (cytosol)

13. Phosphoglucomutase, EC 5.4.2.2, 5.4.2.7
   Ribose 1-phosphate <=> alpha-D-Ribose 5-phosphate  (cytosol)
   Genes: sll:SLITO_v1c08020

14. ATP:(R)-glycerate 2-phosphotransferase, EC 2.7.1.-, 2.7.1.165, 2.7.1.31
   ATP + Glycerate <=> ADP + H+ + 2-Phospho-D-glycerate  (cytosol)
   Genes: caer:CSV91_07250

Genes: ttr:Tter_2361, spun:BFF78_16455, srn:A4G23_02737, snu:SPNA45_01674, srn:A4G23_02152, srn:A4G23_04737, scw:TU94_08245, srn:A4G23_00715, apv:Apar_0129, sll:SLITO_v1c08020, sphu:SPPYR_2425, caer:CSV91_07250, srn:A4G23_01145

Subsystem: Pentose phosphate pathway